A KEGG organism pathway
Organism: Bradyrhizobium yuanmingense CB1024 (Prokaryotes > Bacteria > Alphaproteobacteria > Hyphomicrobiales)
Derived from the reference map by orthology, which does not show that the pathway is active here.
Only part of this genome's gene assignments is listed here.

## Genes
  polA (N2605_01375): DNA polymerase I [K02335; EC 2.7.7.7]
  uvrB (N2605_02790): excinuclease ABC subunit B [K03702]

The pathway described above: Nucleotide excision repair - Bradyrhizobium yuanmingense CB1024
KEGG pathway byu03420
Class: Genetic Information Processing > Replication and repair
